5-phospho-alpha-D-ribose 1-diphosphate biosynthesis in Acinetobacter tianfuensis

Class: Metabolic intermediate biosynthesis. Proteins placed by automatic annotation (unreviewed entries).

Sub-pathway: 5-phospho-alpha-D-ribose 1-diphosphate from D-ribose 5-phosphate (route I)
Step 1 of 1: ribose-phosphate diphosphokinase (EC 2.7.6.1). Genes: prs (D7V32_04690, A0A3A8EPV5)
  D-ribose 5-phosphate + ATP = 5-phospho-alpha-D-ribose 1-diphosphate + AMP + H(+) [RHEA:15609]
